A KEGG organism pathway
Organism: Onthophagus taurus (bull-headed dung beetle) (Eukaryotes > Animals > Insects > Coleoptera)
Derived from the reference map by orthology, which does not show that the pathway is active here.

## Reaction sequence 1
1) [Protein]-L-serine => (Xyl)1 (Ser)1. UDP-D-xylose + [Protein]-L-serine <=> UDP + G00154 (R05925, EC 2.4.2.26). Catalysed by protein xylosyltransferase: oxt (111426913).
2) (Xyl)1 (Ser)1 => (Gal)1 (Xyl)1 (Ser)1. UDP-D-galactose + G00154 <=> UDP + G00155 (R05926, EC 2.4.1.133). Catalysed by xylosylprotein 4-beta-galactosyltransferase: beta4GalT7 (111427602).
3) (Gal)1 (Xyl)1 (Ser)1 => (Gal)2 (Xyl)1 (Ser)1. UDP-D-galactose + G00155 <=> UDP + G00156 (R05927, EC 2.4.1.134). Catalysed by galactosylxylosylprotein 3-beta-galactosyltransferase: 111424934, 139430310.
4) (Gal)2 (Xyl)1 (Ser)1 => (Gal)2 (GlcA)1 (Xyl)1 (Ser)1. UDP-D-glucuronate + G00156 <=> UDP + G00157 (R05928, EC 2.4.1.135). Catalysed by galactosylgalactosylxylosylprotein 3-beta-glucuronosyltransferase 3: GlcAT-I (111414430).

## Reaction sequence 2
1) (Gal)2 (GlcA)1 (Xyl)1 (Ser)1 => (Gal)2 (GlcA)1 (GlcNAc)1 (Xyl)1 (Ser)1. UDP-N-acetyl-D-glucosamine + G00157 <=> UDP + G00162 (R05930, EC 2.4.1.223). Catalysed by alpha-1,4-N-acetylglucosaminyltransferase EXTL3: botv (111427848).
2) (Gal)2 (GlcA)1 (GlcNAc)1 (Xyl)1 (Ser)1 => (Gal)2 (GlcA)2 (GlcNAc)1 (Xyl)1 (Ser)1. UDP-D-glucuronate + G00162 <=> UDP + G00163 (R05935, EC 2.4.1.225). Catalysed by glucuronyl/N-acetylglucosaminyl transferase EXT1: ttv (111414203); glucuronyl/N-acetylglucosaminyl transferase EXT2: sotv (111419426).
3) (Gal)2 (GlcA)2 (GlcNAc)1 (Xyl)1 (Ser)1 => (Gal)2 (GlcA)2 (GlcNAc)2 (Xyl)1 (Ser)1. UDP-N-acetyl-D-glucosamine + G00163 <=> UDP + G00164 (R05936, EC 2.4.1.224). Catalysed by alpha-1,4-N-acetylglucosaminyltransferase EXTL3: botv.

## Further reactions
  G00164 + UDP-D-glucuronate <=> G00165 + UDP (R10138, EC 2.4.1.225). Catalysed by glucuronyl/N-acetylglucosaminyl transferase EXT1: ttv; glucuronyl/N-acetylglucosaminyl transferase EXT2: sotv.
  G00165 + UDP-N-acetyl-D-glucosamine <=> G13062 + UDP (R10139, EC 2.4.1.224). Catalysed by glucuronyl/N-acetylglucosaminyl transferase EXT1: ttv; glucuronyl/N-acetylglucosaminyl transferase EXT2: sotv.

## Other genes on the map
  sfl (111419564): bifunctional heparan sulfate N-deacetylase/N-sulfotransferase [K02577; EC 3.5.1.-, 2.8.2.8]
  Hsepi (111415151): D-glucuronyl C5-epimerase [K01793; EC 5.1.3.17]
  Hs2st (111422020): heparin sulfate O-sulfotransferase [K02513; EC 2.8.2.-]
  Hs6st (111415455): heparan-sulfate 6-O-sulfotransferase 2 [K02514; EC 2.8.2.-]
  Hs3st-B (111418373): heparan sulfate glucosamine 3-O-sulfotransferase 3B1 [K07809; EC 2.8.2.30]
  Hs3st-A (111425833): heparan sulfate glucosamine 3-O-sulfotransferase 1 [K08104; EC 2.8.2.23]

The pathway described above: Glycosaminoglycan biosynthesis - heparan sulfate / heparin - Onthophagus taurus (bull-headed dung beetle)
KEGG pathway otu00534
Class: Metabolism > Glycan biosynthesis and metabolism

Heparan sulfate (HS) and heparin (Hep) are glycosaminoglycans with repeating disaccharide units that consist of alternating residues of alpha-D-glucosamine (GlcN) and uronic acid, the latter being either beta-D-glucuronic acid (GlcA) or alpha-L-iduronic acid (IdoA). In these sugar residues, sulfation modification may be performed at various positions. Structural studies show that Hep possesses a higher degree of sulfation than HS. The biosynthesis of HS/Hep occurs with the addition of the first GlcNAc residue by EXTL3 glycosyltransferase after completion of tetrasaccharide linkage region attached to serine residue of a core protein. The chain polymeraization is then catalyzed by EXT1 and EXT2 transferases. As the chain polymerizes, HS/Hep undergoes a series of modification reactions including N-deacetylation, N-sulfation, epimerization, and subsequently O-sulfation. As final products of biosynthesis, HS is present in the form of hepran sulfate proteoglycan (HSPG) whereas Hep exists as a sugar chain without a core protein. The proteoglycan families with HS, as well as CS (chondroitin sulfate), DS (dermatan sulfate), and KS (keratan sulfate), are composed of two main types depending on the subcellular locations: cell membrane and extracellular matrix. HS/Hep has been shown to bind to a variety of molecules, such as growth factors, chemokines, morphogens, and extracellular matrix components.

## Modules complete in this genome
  Glycosaminoglycan biosynthesis, linkage tetrasaccharide (M00057)
  Glycosaminoglycan biosynthesis, heparan sulfate backbone (M00059)
